UDP-alpha-D-glucuronate biosynthesis in Flagellimonas allohymeniacidonis

Class: Nucleotide-sugar biosynthesis. Proteins placed by automatic annotation (unreviewed entries).

Sub-pathway: UDP-alpha-D-glucuronate from UDP-alpha-D-glucose
Step 1 of 1: UDP-glucose 6-dehydrogenase (EC 1.1.1.22). Genes: EW142_10715 (A0A4Q8QA92), EW142_01900 (A0A4V2HSP9)
  UDP-alpha-D-glucose + 2 NAD(+) + H2O = UDP-alpha-D-glucuronate + 2 NADH + 3 H(+) [RHEA:23596]
